Pathway: Lipopolysaccharide biosynthesis - Sphingobacterium paramultivorum
KEGG pathway spay00540
Organism: Sphingobacterium paramultivorum (Prokaryotes > Bacteria > Bacteroidota > Sphingobacterium)
Genes are placed on KEGG's reference pathway by orthology. The organism may not use every step.
Only part of this genome's gene assignments is listed here.
Class: Metabolism > Glycan biosynthesis and metabolism

Lipopolysaccharide (LPS) is the major component of the outer membrane of Gram-negative bacteria consisting of three domains: a hydrophobic anchor called lipid A, a non-repeating core oligosaccharide (OS) and a repetitive glycan polymer called O-antigen or O-polysaccharide (O-PS). The enzymes for the biosynthesis of lipid A are well conserved among Gram-negative bacterial species. The core OS connecting lipid A with O-antigen is divided into inner and outer parts. Five core types, K-12 and R1-R4, are identified in Escherichia coli, with the common inner part composed of Kdo (ketodeoxyoctulosonic acid) and Hep (heptose) residues and the outer part made of various sugar residues. O-antigen is the most variable part used for serotyping of pathogenic Escherichia coli, where about 170 types are known. All three domains are involved in toxicity, pathogenicity, antimicrobial resistance and other activities.

## Reactions
  UDP-2,3-bis(3-hydroxytetradecanoyl)glucosamine + Lipid X => Lipid A disaccharide. UDP-2,3-bis(3-hydroxytetradecanoyl)glucosamine + Lipid X <=> UDP + Lipid A disaccharide (R04606, EC 2.4.1.182). Catalysed by lipid-A-disaccharide synthase: lpxB (HS960_02955).
  Lipid A disaccharide => 2,3,2'3'-Tetrakis(3-hydroxytetradecanoyl)-D-glucosaminyl-1,6-beta-D-glucosamine 1,4'-bisphosphate. ATP + Lipid A disaccharide <=> ADP + 2,3,2'3'-Tetrakis(3-hydroxytetradecanoyl)-D-glucosaminyl-1,6-beta-D-glucosamine 1,4'-bisphosphate (R04657, EC 2.7.1.130). Catalysed by tetraacyldisaccharide 4'-kinase: lpxK (HS960_20620).
